Organism: Cardamine hirsuta
Source: MapMan bin assignment (PLAZA 5.0)

Genes assigned to this bin (1):
- CARHR021040

MapMan bin: Protein modification > glycosylation > N-linked glycosylation > DPMS dolichol-phosphate-mannose synthase complex > catalytic component DPMS1
Identifier: 18.1.1.2.1
Parent bin: Protein modification > glycosylation > N-linked glycosylation > DPMS dolichol-phosphate-mannose synthase complex
